L-methionine biosynthesis via salvage pathway in Paeniglutamicibacter gangotriensis Lz1y

Class: Amino-acid biosynthesis. Proteins placed by automatic annotation (unreviewed entries).

Other members. Genes: ADIAG_02442 (M7MPY0)
